Lysine degradation in unclassified Alistipes (metagenomic species pangenome msp_1083)
Subsystem of Gut microbiome atlas model msp_1083, a genome-scale metabolic model of unclassified Alistipes (metagenomic species pangenome msp_1083). It holds 3 reactions.
The model file names no subsystems; reactions are grouped by the subsystem or pathway that their identifiers have in BiGG, VMH, KEGG or MetaCyc, so a group may be only a fragment of its pathway.

1. L-Lysine 2,3-aminomutase, EC 5.4.3.2
   L-Lysine <=> L-beta-Lysine  (cytosol)

2. 4-Trimethylammoniobutanal:NAD+ 1-oxidoreductase, EC 1.2.1.3, 1.2.1.47
   H2O + NAD + 4-Trimethylammoniobutanal => NADH + 2 H+ + gamma-butyrobetaine  (cytosol)

3. 5,10-Methylenetetrahydrofolate:glycine hydroxymethyltransferase, EC 2.1.2.1, 4.1.2.-
   Glycine + 4-Trimethylammoniobutanal <=> 3-Hydroxy-N6,N6,N6-trimethyl-L-lysine  (cytosol)